IMP biosynthesis via de novo pathway in Beutenbergia cavernae DSM 12333

Class: Purine metabolism. Proteins placed by automatic annotation (unreviewed entries).

Sub-pathway: IMP from 5-formamido-1-(5-phospho-D-ribosyl)imidazole-4-carboxamide
Step 1 of 1: IMP cyclohydrolase (EC 3.5.4.10); phosphoribosylaminoimidazolecarboxamide formyltransferase (EC 2.1.2.3). Genes: purH (Bcav_3011, C5BZS6)
  IMP + H2O = 5-formamido-1-(5-phospho-D-ribosyl)imidazole-4-carboxamide [RHEA:18445]
  (6R)-10-formyltetrahydrofolate + 5-amino-1-(5-phospho-beta-D-ribosyl)imidazole-4-carboxamide = 5-formamido-1-(5-phospho-D-ribosyl)imidazole-4-carboxamide + (6S)-5,6,7,8-tetrahydrofolate [RHEA:22192]

Sub-pathway: N(1)-(5-phospho-D-ribosyl)glycinamide from 5-phospho-alpha-D-ribose 1-diphosphate
Step 1 of 2: amidophosphoribosyltransferase (EC 2.4.2.14). Genes: purF (Bcav_3516, C5C2R4)
  5-phospho-beta-D-ribosylamine + L-glutamate + diphosphate = 5-phospho-alpha-D-ribose 1-diphosphate + L-glutamine + H2O [RHEA:14905]
Step 2 of 2: phosphoribosylamine--glycine ligase (EC 6.3.4.13). Genes: purD (Bcav_3600, C5C2Z8)
  5-phospho-beta-D-ribosylamine + glycine + ATP = N(1)-(5-phospho-beta-D-ribosyl)glycinamide + ADP + phosphate + H(+) [RHEA:17453]

Sub-pathway: N(2)-formyl-N(1)-(5-phospho-D-ribosyl)glycinamide from N(1)-(5-phospho-D-ribosyl)glycinamide (10-formyl THF route)
Step 1 of 1: phosphoribosylglycinamide formyltransferase 1 (EC 2.1.2.2). Genes: purN (Bcav_3013, C5BZS8)
  N(1)-(5-phospho-beta-D-ribosyl)glycinamide + (6R)-10-formyltetrahydrofolate = N(2)-formyl-N(1)-(5-phospho-beta-D-ribosyl)glycinamide + (6S)-5,6,7,8-tetrahydrofolate + H(+) [RHEA:15053]

Sub-pathway: 5-amino-1-(5-phospho-D-ribosyl)imidazole from N(2)-formyl-N(1)-(5-phospho-D-ribosyl)glycinamide
Step 1 of 2: phosphoribosylformylglycinamidine synthase (EC 6.3.5.3). Genes: purL (Bcav_3545, C5C2U3), purS (Bcav_3592, C5C2Z0)
  N(2)-formyl-N(1)-(5-phospho-beta-D-ribosyl)glycinamide + L-glutamine + ATP + H2O = 2-formamido-N(1)-(5-O-phospho-beta-D-ribosyl)acetamidine + L-glutamate + ADP + phosphate + H(+) [RHEA:17129]
Step 1 of 2: phosphoribosylformylglycinamidine synthase (EC 6.3.5.3); glutaminase (EC 3.5.1.2). Genes: purQ (Bcav_3591, C5C2Y9)
  N(2)-formyl-N(1)-(5-phospho-beta-D-ribosyl)glycinamide + L-glutamine + ATP + H2O = 2-formamido-N(1)-(5-O-phospho-beta-D-ribosyl)acetamidine + L-glutamate + ADP + phosphate + H(+) [RHEA:17129]
  L-glutamine + H2O = L-glutamate + NH4(+) [RHEA:15889]
Step 2 of 2: phosphoribosylformylglycinamidine cyclo-ligase (EC 6.3.3.1). Genes: purM (Bcav_3515, C5C2R3)
  2-formamido-N(1)-(5-O-phospho-beta-D-ribosyl)acetamidine + ATP = 5-amino-1-(5-phospho-beta-D-ribosyl)imidazole + ADP + phosphate + H(+) [RHEA:23032]

Sub-pathway: 5-amino-1-(5-phospho-D-ribosyl)imidazole-4-carboxylate from 5-amino-1-(5-phospho-D-ribosyl)imidazole (N5-CAIR route)
Step 1 of 2: 5-(carboxyamino)imidazole ribonucleotide synthase (EC 6.3.4.18). Genes: purK (Bcav_1158, C5C114)
  5-amino-1-(5-phospho-beta-D-ribosyl)imidazole + hydrogencarbonate + ATP = 5-carboxyamino-1-(5-phospho-D-ribosyl)imidazole + ADP + phosphate + 2 H(+) [RHEA:19317]
Step 2 of 2: 5-(carboxyamino)imidazole ribonucleotide mutase (EC 5.4.99.18). Genes: purE (Bcav_1159, C5C115)
  5-carboxyamino-1-(5-phospho-D-ribosyl)imidazole + H(+) = 5-amino-1-(5-phospho-D-ribosyl)imidazole-4-carboxylate [RHEA:13193]

Sub-pathway: 5-amino-1-(5-phospho-D-ribosyl)imidazole-4-carboxamide from 5-amino-1-(5-phospho-D-ribosyl)imidazole-4-carboxylate
Step 1 of 2: phosphoribosylaminoimidazolesuccinocarboxamide synthase (EC 6.3.2.6). Genes: purC (Bcav_3594, C5C2Z2)
  5-amino-1-(5-phospho-D-ribosyl)imidazole-4-carboxylate + L-aspartate + ATP = (2S)-2-[5-amino-1-(5-phospho-beta-D-ribosyl)imidazole-4-carboxamido]succinate + ADP + phosphate + 2 H(+) [RHEA:22628]

Sub-pathway: formate from 10-formyl-5,6,7,8-tetrahydrofolate
Step 1 of 1: formyltetrahydrofolate deformylase (EC 3.5.1.10). Genes: purU (Bcav_2993, C5BZQ8)
  (6R)-10-formyltetrahydrofolate + H2O = (6S)-5,6,7,8-tetrahydrofolate + formate + H(+) [RHEA:19833]
